A KEGG organism pathway
Organism: Sulfurisphaera tokodaii (Prokaryotes > Archaea > Thermoproteota > Sulfurisphaera)
Genes are placed on KEGG's reference pathway by orthology. The organism may not use every step.

[Reaction sequence 1]
1) D-Glucose 1-phosphate => dTDP-glucose. dTTP + D-Glucose 1-phosphate <=> Diphosphate + dTDP-glucose (R02328, EC 2.7.7.24). Catalysed by glucose-1-phosphate thymidylyltransferase: rfbA (STK_19710), STK_21840; UDP-N-acetylglucosamine diphosphorylase / glucose-1-phosphate thymidylyltransferase / UDP-N-acetylgalactosamine diphosphorylase / glucosamine-1-phosphate N-acetyltransferase / galactosamine-1-phosphate N-acetyltransferase: STK_04520.
2) dTDP-glucose => dTDP-4-oxo-6-deoxy-D-glucose. dTDP-glucose <=> dTDP-4-oxo-6-deoxy-D-glucose + H2O (R06513, EC 4.2.1.46). Catalysed by dTDP-glucose 4,6-dehydratase: rfbB (STK_19720).
3) dTDP-4-oxo-6-deoxy-D-glucose <=> dTDP-4-dehydro-beta-L-rhamnose (R06514, EC 5.1.3.13). Catalysed by dTDP-4-dehydrorhamnose 3,5-epimerase: rfbC (STK_19690).
4) dTDP-4-dehydro-beta-L-rhamnose => dTDP-L-rhamnose. dTDP-L-rhamnose + NADP+ <=> dTDP-4-dehydro-beta-L-rhamnose + NADPH + H+ (R02777, EC 1.1.1.133). Catalysed by dTDP-4-dehydrorhamnose reductase: rfbD (STK_19700), STK_24250.

[Further reactions]
  D-Glucose 1-phosphate <=> D-Glucose 6-phosphate (R08639, EC 5.4.2.2). Catalysed by phosphomannomutase / phosphoglucomutase: STK_02420.
  D-Glucose 6-phosphate <=> 1D-myo-Inositol 3-phosphate (R07324, EC 5.5.1.4). Catalysed by myo-inositol-1-phosphate synthase: ino1 (STK_12340), ino1 (STK_22240).
  1D-myo-Inositol 3-phosphate => myo-Inositol. 1D-myo-Inositol 3-phosphate + H2O <=> myo-Inositol + Orthophosphate (R01187, EC 3.1.3.25). Catalysed by myo-inositol-1(or 4)-monophosphatase: STK_05470.

[Compounds on the reference map, across all species]
D-Glucose; D-Glucose 6-phosphate; D-Glucose 1-phosphate; myo-Inositol; Streptomycin; dTDP-4-dehydro-beta-L-rhamnose; 2,4,6/3,5-Pentahydroxycyclohexanone; dTDP-glucose; Streptidine 6-phosphate; Streptomycin 6-phosphate; 1-Amino-1-deoxy-scyllo-inositol; Dihydrostreptomycin 6-phosphate; 1-Amino-1-deoxy-scyllo-inositol 4-phosphate; 1-Guanidino-1-deoxy-scyllo-inositol 4-phosphate; 1D-1-Guanidino-3-amino-1,3-dideoxy-scyllo-inositol; dTDP-L-rhamnose; dTDP-L-dihydrostreptose; 1D-myo-Inositol 3-phosphate; 1-Guanidino-1-deoxy-scyllo-inositol; 1D-1-Guanidino-1-deoxy-3-dehydro-scyllo-inositol; O-(1->4)-alpha-L-Dihydrostreptosyl-streptidine 6-phosphate; NDP-N-methyl-L-glucosamine; N1-Amidinostreptamine 6-phosphate; dTDP-4-oxo-6-deoxy-D-glucose

This pathway is Streptomycin biosynthesis - Sulfurisphaera tokodaii.
KEGG pathway sto00521
Class: Metabolism > Biosynthesis of other secondary metabolites

Streptomycin is an aminocyclitol-aminoglycoside antibiotic produced by Streptomyces griseus. Streptomycin consists of aminocyclitol (streptidine), 6-deoxyhexose (streptose), and N-methyl-L-glucosamine moieties, which are formed by independent biosynthetic pathways. All of the moieties are derived from D-glucose. The streptidine moiety is synthesized via myo-inositol, which is then oxidized at C-1 and transaminated to give scyllo-inosamine. After phosphorylation, the compound is transamidinated by arginine. The same procedure is repeated at the C-3 position. The streptose moiety is made from D-glucose via a dTDP-glucose pathway. The exact biosynthetic route for the N-methyl-L-glucosamine moiety is unknown, though the biosynthetic gene cluster have been proposed.

[Modules complete in this genome]
  dTDP-L-Rha biosynthesis, Glc-1P => dTDP-L-Rha (M00793)

[Related pathways]
  Polyketide sugar unit biosynthesis
